Lelliottia_amnigena_S3_bc3__testmultiplegenomes_RAST_fbamodel_SEED_model (TheMEMOLab/SalmonMicrobialGenomeAtlas_SMGA): Glycine, serine and threonine metabolism
Organism: Lelliottia amnigena
28 reactions and 37 genes.
The model file names no subsystems; reactions are grouped by the subsystem or pathway that their identifiers have in BiGG, VMH, KEGG or MetaCyc, so a group may be only a fragment of its pathway.

- ATP + L-Aspartate <=> ADP + 4-Phospho-L-aspartate in the cytosol_0. ATP:L-aspartate 4-phosphotransferase (EC 2.7.2.4), encoded by Lelliottia_amnigena_S3_bc3__testmultiplegenomes.RAST.CDS.2388 or Lelliottia_amnigena_S3_bc3__testmultiplegenomes.RAST.CDS.2797 or Lelliottia_amnigena_S3_bc3__testmultiplegenomes.RAST.CDS.3169.
- NADPH + H+ + 4-Phospho-L-aspartate => NADP + Phosphate + L-Aspartate4-semialdehyde in the cytosol_0. L-Aspartate-4-semialdehyde:NADP+ oxidoreductase (phosphorylating) (EC 1.2.1.11), encoded by Lelliottia_amnigena_S3_bc3__testmultiplegenomes.RAST.CDS.2173 or Lelliottia_amnigena_S3_bc3__testmultiplegenomes.RAST.CDS.2172.
- NAD + L-Homoserine <=> NADH + H+ + L-Aspartate4-semialdehyde in the cytosol_0. L-Homoserine:NAD+ oxidoreductase (EC 1.1.1.3), encoded by Lelliottia_amnigena_S3_bc3__testmultiplegenomes.RAST.CDS.2388 or Lelliottia_amnigena_S3_bc3__testmultiplegenomes.RAST.CDS.3169.
- NADP + L-Homoserine <=> NADPH + H+ + L-Aspartate4-semialdehyde in the cytosol_0. L-Homoserine:NADP+ oxidoreductase (EC 1.1.1.3), encoded by Lelliottia_amnigena_S3_bc3__testmultiplegenomes.RAST.CDS.3169 or Lelliottia_amnigena_S3_bc3__testmultiplegenomes.RAST.CDS.2388.
- ATP + Glycerate => ADP + H+ + 3-Phosphoglycerate in the cytosol_0. ATP:(R)-glycerate 3-phosphotransferase (EC 2.7.1.31), encoded by Lelliottia_amnigena_S3_bc3__testmultiplegenomes.RAST.CDS.1510.
- NAD + 3-Phosphoglycerate <=> NADH + H+ + 3-Phosphonooxypyruvate in the cytosol_0. 3-Phospho-D-glycerate:NAD+ 2-oxidoreductase (EC 1.1.1.95), encoded by Lelliottia_amnigena_S3_bc3__testmultiplegenomes.RAST.CDS.1618.
- 2-Oxoglutarate + phosphoserine <=> L-Glutamate + 3-Phosphonooxypyruvate in the cytosol_0. 3-Phosphoserine:2-oxoglutarate aminotransferase (EC 2.6.1.52), encoded by Lelliottia_amnigena_S3_bc3__testmultiplegenomes.RAST.CDS.4032.
- H2O + O2 + Aminoacetone => NH3 + H2O2 + 2-Oxopropanal in the cytosol_0. Aminoacetone:oxygen oxidoreductase(deaminating)(flavin-containing) (EC 1.4.3.21, 1.4.3.4), encoded by Lelliottia_amnigena_S3_bc3__testmultiplegenomes.RAST.CDS.4109.
- ATP + L-Homoserine => ADP + H+ + O-Phospho-L-homoserine in the cytosol_0. ATP:L-homoserine O-phosphotransferase (EC 2.7.1.39), encoded by Lelliottia_amnigena_S3_bc3__testmultiplegenomes.RAST.CDS.3170.
- H2O + O-Phospho-L-homoserine => Phosphate + L-Threonine in the cytosol_0. O phospho L homoserine phosphate lyase adding waterL threonine forming (EC 4.2.3.1, 4.2.99.2), encoded by Lelliottia_amnigena_S3_bc3__testmultiplegenomes.RAST.CDS.3171.
- L-Threonine => NH3 + 2-Oxobutyrate in the cytosol_0. L threonine ammonia lyase 2 oxobutanoate forming (EC 4.3.1.19), encoded by (Lelliottia_amnigena_S3_bc3__testmultiplegenomes.RAST.CDS.1862 or Lelliottia_amnigena_S3_bc3__testmultiplegenomes.RAST.CDS.1863) or Lelliottia_amnigena_S3_bc3__testmultiplegenomes.RAST.CDS.2362.
- NAD + L-Threonine <=> NADH + H+ + L-2-Amino-acetoacetate in the cytosol_0. L-Threonine:NAD+ oxidoreductase (EC 1.1.1.103), encoded by Lelliottia_amnigena_S3_bc3__testmultiplegenomes.RAST.CDS.2673.
- L-Threonine <=> Glycine + Acetaldehyde in the cytosol_0. L threonine acetaldehyde lyase glycine forming (EC 4.1.2.5), encoded by Lelliottia_amnigena_S3_bc3__testmultiplegenomes.RAST.CDS.3981 or Lelliottia_amnigena_S3_bc3__testmultiplegenomes.RAST.CDS.3982.
- H2O + Glycine + 5-10-Methylenetetrahydrofolate <=> L-Serine + Tetrahydrofolate in the cytosol_0. 5,10-Methylenetetrahydrofolate:glycine hydroxymethyltransferase (EC 2.1.2.1), encoded by Lelliottia_amnigena_S3_bc3__testmultiplegenomes.RAST.CDS.1234.
- L-Serine => NH3 + Pyruvate in the cytosol_0. L-serine ammonia-lyase (EC 4.2.1.13, 4.3.1.17, 4.3.1.19), encoded by ((Lelliottia_amnigena_S3_bc3__testmultiplegenomes.RAST.CDS.474 or Lelliottia_amnigena_S3_bc3__testmultiplegenomes.RAST.CDS.1525) and (Lelliottia_amnigena_S3_bc3__testmultiplegenomes.RAST.CDS.1525 or Lelliottia_amnigena_S3_bc3__testmultiplegenomes.RAST.CDS.474)) or (Lelliottia_amnigena_S3_bc3__testmultiplegenomes.RAST.CDS.1863 or Lelliottia_amnigena_S3_bc3__testmultiplegenomes.RAST.CDS.1862) or Lelliottia_amnigena_S3_bc3__testmultiplegenomes.RAST.CDS.2362.
- L-Serine + Indoleglycerol phosphate => H2O + L-Tryptophan + Glyceraldehyde3-phosphate in the cytosol_0. L serine hydro lyase adding 1 C indol 3 ylglycerol 3 phosphate L tryptophan and glyceraldehyde 3 phosphate forming (EC 4.2.1.20), encoded by Lelliottia_amnigena_S3_bc3__testmultiplegenomes.RAST.CDS.283 and Lelliottia_amnigena_S3_bc3__testmultiplegenomes.RAST.CDS.284.
- L-Serine + Homocysteine <=> H2O + (2R)-2-azaniumyl-4-{[(2R)-2-azaniumyl-2-carboxylatoethyl]sulfanyl}butanoate in the cytosol_0. L serine hydro lyase adding homocysteine L cystathionine forming (EC 4.2.1.22), encoded by Lelliottia_amnigena_S3_bc3__testmultiplegenomes.RAST.CDS.4440.
- Tetrahydrofolate + S-Aminomethyldihydrolipoylprotein => NH3 + 5-10-Methylenetetrahydrofolate + Dihydrolipolprotein in the cytosol_0. S aminomethyldihydrolipoylprotein 6S tetrahydrofolate aminomethyltransferase ammonia forming (EC 2.1.2.10), encoded by Lelliottia_amnigena_S3_bc3__testmultiplegenomes.RAST.CDS.1610 and Lelliottia_amnigena_S3_bc3__testmultiplegenomes.RAST.CDS.1609.
- NAD + Dihydrolipolprotein <=> NADH + H+ + Lipoylprotein in the cytosol_0. dihydrolipoylprotein:NAD+ oxidoreductase (EC 1.8.1.4), encoded by Lelliottia_amnigena_S3_bc3__testmultiplegenomes.RAST.CDS.3278.
- Glycine + H+ + Lipoylprotein => CO2 + S-Aminomethyldihydrolipoylprotein in the cytosol_0. glycine lipoylprotein oxidoreductase decarboxylating and acceptor aminomethylating (EC 1.4.4.2), encoded by Lelliottia_amnigena_S3_bc3__testmultiplegenomes.RAST.CDS.1608.
- L-Allothreonine <=> Glycine + Acetaldehyde in the cytosol_0. L-Allothreonine acetaldehyde-lyase (EC 4.1.2.48, 4.1.2.49, 4.1.2.5), encoded by Lelliottia_amnigena_S3_bc3__testmultiplegenomes.RAST.CDS.3982 or Lelliottia_amnigena_S3_bc3__testmultiplegenomes.RAST.CDS.3981.
- Acetyl-CoA + Glycine => CoA + L-2-Amino-acetoacetate in the cytosol_0. Acetyl CoA glycine C acetyltransferase (EC 2.3.1.29), encoded by Lelliottia_amnigena_S3_bc3__testmultiplegenomes.RAST.CDS.2672.
- Succinyl-CoA + Glycine + H+ => CO2 + CoA + 5-Aminolevulinate in the cytosol_0. Succinyl-CoA:glycine C-succinyl-transferase(decarboxylating) (EC 2.3.1.37), encoded by unknown gene.
- H2O + phosphoserine => Phosphate + L-Serine in the cytosol_0. O phospho L serine phosphohydrolase (EC 3.1.3.3), encoded by Lelliottia_amnigena_S3_bc3__testmultiplegenomes.RAST.CDS.3151.
- H2O + Cystathionine => NH3 + L-Cysteine + 2-Oxobutyrate in the cytosol_0. L cystathionine cysteine lyase deaminating 2 oxobutanoate forming (EC 4.4.1.1), encoded by Lelliottia_amnigena_S3_bc3__testmultiplegenomes.RAST.CDS.4439.
- D-Serine => NH3 + Pyruvate in the cytosol_0. D-serine ammonia-lyase (EC 4.3.1.18), encoded by Lelliottia_amnigena_S3_bc3__testmultiplegenomes.RAST.CDS.2558.
- NAD + Glycerate <=> NADH + H+ + Hydroxypyruvate in the cytosol_0. D Glycerate NAD plus 2 oxidoreductase (EC 1.1.1.26, 1.1.1.29, 1.1.1.81), encoded by Lelliottia_amnigena_S3_bc3__testmultiplegenomes.RAST.CDS.4159.
- NAD + Choline <=> NADH + H+ + Betaine aldehyde in the cytosol_0. choline dehydrogenase (EC 1.1.1.1), encoded by Lelliottia_amnigena_S3_bc3__testmultiplegenomes.RAST.CDS.377 or Lelliottia_amnigena_S3_bc3__testmultiplegenomes.RAST.CDS.4395 or Lelliottia_amnigena_S3_bc3__testmultiplegenomes.RAST.CDS.1956 or Lelliottia_amnigena_S3_bc3__testmultiplegenomes.RAST.CDS.4396 or Lelliottia_amnigena_S3_bc3__testmultiplegenomes.RAST.CDS.2699.